DNA replication in Amnibacterium kyonggiense

Class: Genetic information processing. Proteins placed by automatic annotation (unreviewed entries).

Member: ribonucleoside-diphosphate reductase (EC 1.17.4.1). Genes: CLV52_1010 (A0A4R7FRI7), CLV52_1011 (A0A4R7FRR4)
  a 2'-deoxyribonucleoside 5'-diphosphate + [thioredoxin]-disulfide + H2O = a ribonucleoside 5'-diphosphate + [thioredoxin]-dithiol [RHEA:23252]
